Organism: Streptomyces caeruleatus. Proteins placed by automatic annotation (unreviewed entries).

Other members. Genes: lspA (AQJ67_13950, A0A124I9W8)

Pathway: lipoprotein biosynthesis (signal peptide cleavage) (protein modification) in Streptomyces caeruleatus.
